Organism: Vanilla planifolia
Source: MapMan bin assignment (PLAZA 5.0)

Subunit XPD (2):
HPP92_023768, HPP92_026404

Subunit SSL1 (1):
HPP92_015146

Subunit SSL2/XPB (2):
HPP92_021979, HPP92_022012

Subunit TFB1 (2):
HPP92_016056, HPP92_028601

Subunit TFB2 (1):
HPP92_021892

Subunit TFB4 (1):
HPP92_013333

Subunit TFB5 (1):
HPP92_014763

MapMan bin: DNA damage response > nucleotide excision repair (NER) > multi-functional TFIIh complex > core module
Identifier: 14.6.3.2
Parent bin: DNA damage response > nucleotide excision repair (NER) > multi-functional TFIIh complex
Child terms with annotated genes: DNA damage response > nucleotide excision repair (NER) > multi-functional TFIIh complex > core module > subunit XPD (2); DNA damage response > nucleotide excision repair (NER) > multi-functional TFIIh complex > core module > subunit SSL1 (1); DNA damage response > nucleotide excision repair (NER) > multi-functional TFIIh complex > core module > subunit SSL2/XPB (2); DNA damage response > nucleotide excision repair (NER) > multi-functional TFIIh complex > core module > subunit TFB1 (2); DNA damage response > nucleotide excision repair (NER) > multi-functional TFIIh complex > core module > subunit TFB2 (1); DNA damage response > nucleotide excision repair (NER) > multi-functional TFIIh complex > core module > subunit TFB4 (1); DNA damage response > nucleotide excision repair (NER) > multi-functional TFIIh complex > core module > subunit TFB5 (1)
